A KEGG organism pathway
Organism: Streptomyces violaceusniger (Prokaryotes > Bacteria > Actinomycetota > Streptomyces)
Projected from a reference pathway through KEGG orthologs, so not all of it need apply to this organism.

## Reaction sequence 1 (genes listed for only part of it)
1. D-Glucose 1-phosphate => dTDP-glucose. dTTP + D-Glucose 1-phosphate <=> Diphosphate + dTDP-glucose (R02328, EC 2.7.7.24). Catalysed by glucose-1-phosphate thymidylyltransferase: Strvi_3793.
2. dTDP-glucose => dTDP-4-oxo-6-deoxy-D-glucose. dTDP-glucose <=> dTDP-4-oxo-6-deoxy-D-glucose + H2O (R06513, EC 4.2.1.46). Catalysed by dTDP-glucose 4,6-dehydratase: Strvi_3794, Strvi_3444.
3. dTDP-4-oxo-6-deoxy-D-glucose <=> dTDP-4-dehydro-beta-L-rhamnose (R06514, EC 5.1.3.13). Catalysed by dTDP-4-dehydrorhamnose 3,5-epimerase: Strvi_5617.
4. dTDP-4-dehydro-beta-L-rhamnose => dTDP-L-rhamnose. Reaction R02777. No gene is listed for this step.

## Further reactions
UDP-glucose => UDP-glucuronate. UDP-glucose + H2O + 2 NAD+ <=> UDP-glucuronate + 2 NADH + 2 H+ (R00286, EC 1.1.1.22). Catalysed by UDPglucose 6-dehydrogenase: Strvi_5504, Strvi_8436.
N-Acetyl-D-mannosamine 6-phosphate <=> N-Acetylneuraminate 9-phosphate. N-Acetylneuraminate 9-phosphate + Orthophosphate <=> N-Acetyl-D-mannosamine 6-phosphate + Phosphoenolpyruvate + H2O (R04435, EC 2.5.1.56). Catalysed by N-acetylneuraminate synthase: Strvi_8579.
D-Glucose 1-phosphate <=> CDP-glucose. CTP + D-Glucose 1-phosphate <=> Diphosphate + CDP-glucose (R00956, EC 2.7.7.33). Catalysed by glucose-1-phosphate cytidylyltransferase: Strvi_5610.
UDP-N-acetyl-alpha-D-glucosamine => UDP-N-acetyl-2-amino-2-deoxy-D-glucuronate. UDP-N-acetyl-alpha-D-glucosamine + 2 NAD+ + H2O <=> UDP-N-acetyl-2-amino-2-deoxy-D-glucuronate + 2 NADH + 2 H+ (R00421, EC 1.1.1.136). Catalysed by UDP-N-acetyl-D-glucosamine dehydrogenase: Strvi_0958.
N-Acetyl-D-mannosamine => N-Acetylneuraminate. N-Acetylneuraminate + Orthophosphate <=> N-Acetyl-D-mannosamine + Phosphoenolpyruvate + H2O (R01804, EC 2.5.1.56). Catalysed by N-acetylneuraminate synthase: Strvi_8579.
GDP-4-dehydro-6-deoxy-D-mannose => GDP-4-amino-4,6-dideoxy-alpha-D-mannose. GDP-4-amino-4,6-dideoxy-alpha-D-mannose + 2-Oxoglutarate <=> GDP-4-dehydro-6-deoxy-D-mannose + L-Glutamate (R10460, EC 2.6.1.102). Catalysed by perosamine synthetase: Strvi_0201.
D-Glucose 1-phosphate <=> UDP-glucose. UTP + D-Glucose 1-phosphate <=> Diphosphate + UDP-glucose (R00289, EC 2.7.7.9). Catalysed by UTP--glucose-1-phosphate uridylyltransferase: Strvi_1101.
N-Acetyl-alpha-D-glucosamine 1-phosphate => UDP-N-acetyl-alpha-D-glucosamine. UTP + N-Acetyl-alpha-D-glucosamine 1-phosphate <=> Diphosphate + UDP-N-acetyl-alpha-D-glucosamine (R00416, EC 2.7.7.23). Catalysed by bifunctional UDP-N-acetylglucosamine pyrophosphorylase / glucosamine-1-phosphate N-acetyltransferase: Strvi_1169.

## Other genes on the map
Strvi_1054: NAD-dependent epimerase/dehydratase [K01784; EC 5.1.3.2]
Strvi_1149: UDP-glucose 4-epimerase [K01784; EC 5.1.3.2]
Strvi_0697: NAD-dependent epimerase/dehydratase [K01784; EC 5.1.3.2]
Strvi_2844: UDP-glucose 4-epimerase [K01784; EC 5.1.3.2]
Strvi_3816: NAD-dependent epimerase/dehydratase [K01784; EC 5.1.3.2]
Strvi_8411: mannose-6-phosphate isomerase, class I [K01809; EC 5.3.1.8]
Strvi_8414: phosphoglucomutase/phosphomannomutase alpha/beta/alpha domain II [K01840; EC 5.4.2.8]
Strvi_8539: phosphoglucomutase/phosphomannomutase alpha/beta/alpha domain I [K01840; EC 5.4.2.8]

## Compounds on the reference map, across all species
UDP-glucose; UDP-N-acetyl-alpha-D-glucosamine; UDP-alpha-D-galactose; D-Fructose 6-phosphate; GDP-mannose; D-Glucose 1-phosphate; CMP-N-acetylneuraminate; UDP-glucuronate; UDP-N-acetyl-D-galactosamine; N-Acetylneuraminate; D-Mannose 6-phosphate; GDP-L-fucose; CDP-glucose; UDP-D-galacturonate; D-Mannose 1-phosphate; N-Acetyl-D-mannosamine; dTDP-4-dehydro-beta-L-rhamnose; dTDP-glucose; UDP-N-acetyl-D-mannosamine; CDP-4-dehydro-6-deoxy-D-glucose; GDP-4-dehydro-6-deoxy-D-mannose; CDP-abequose; UDP-L-iduronate; GDP-6-deoxy-D-talose; GDP-6-deoxy-D-mannose; dTDP-6-deoxy-beta-L-talose; dTDP-L-rhamnose; CDP-3,6-dideoxy-D-glucose; CDP-3,6-dideoxy-D-mannose; UDP-alpha-D-galactofuranose; dTDP-4-amino-4,6-dideoxy-D-glucose; CDP-4-dehydro-3,6-dideoxy-D-glucose; dTDP-4-amino-4,6-dideoxy-D-galactose; N-Acetyl-alpha-D-glucosamine 1-phosphate; UDP-N-acetyl-2-amino-2-deoxy-D-glucuronate; UDP-2-acetamido-4-dehydro-2,6-dideoxyglucose; UDP-2-acetamido-4-amino-2,4,6-trideoxy-alpha-D-glucose; dTDP-4-acetamido-4,6-dideoxy-D-glucose; UDP-N-acetyl-D-mannosaminouronate; dTDP-D-fucose; dTDP-4-oxo-6-deoxy-D-glucose; dTDP-3-oxo-6-deoxy-D-glucose; dTDP-3-amino-3,6-dideoxy-D-glucose; UDP-N-acetyl-D-galactosaminuronic acid; CDP-4-dehydro-3,6-dideoxy-D-glucose epimer; CDP-ascarylose; UDP-2,3-diacetamido-2,3-dideoxy-alpha-D-glucuronate; UDP-2,3-diacetamido-2,3-dideoxy-alpha-D-mannuronate; UDP-2-acetamido-2,6-dideoxy-beta-L-arabino-hexos-4-ulose; dTDP-3-amino-3,6-dideoxy-alpha-D-galactopyranose; dTDP-3-dehydro-6-deoxy-alpha-D-galactopyranose; UDP-4-amino-4,6-dideoxy-N-acetyl-beta-L-altrosamine; UDP-2,4-bis(acetamido)-2,4,6-trideoxy-beta-L-altropyranose; 2,4-Bis(acetamido)-2,4,6-trideoxy-beta-L-altropyranose; Pseudaminic acid; CMP-pseudaminic acid; dTDP-3-acetamido-3,6-dideoxy-alpha-D-galactopyranose; UDP-2-acetamido-3-amino-2,3-dideoxy-alpha-D-glucuronate; UDP-2-acetamido-2-deoxy-alpha-D-ribo-hex-3-uluronate; dTDP-4-acetamido-4,6-dideoxy-alpha-D-galactose; GDP-4-dehydro-3,6-dideoxy-alpha-D-mannose; GDP-beta-L-colitose; GDP-4-amino-4,6-dideoxy-alpha-D-mannose; GDP-4-acetamido-4,6-dideoxy-alpha-D-mannose; dTDP-alpha-D-fucofuranose; UDP-2-acetamido-2,6-dideoxy-beta-L-talose; UDP-2-acetamido-2,6-dideoxy-beta-L-lyxo-4-hexulose; UDP-N-acetyl-beta-L-fucosamine; UDP-2-acetamido-2-deoxy-alpha-D-galacturonamide; UDP-2,3-dideoxy-2-acetamido-3-acetamidino-alpha-D-mannuronic acid; UDP-2-acetamido-4-(D-alanylamino)-2,4,6-trideoxy-alpha-D-glucopyranose; UDP-2-acetamido-4-(D-alanylamino)-2,4,6-trideoxy-alpha-D-mannopyranose; 2-Acetamido-4-(D-alanylamino)-2,4,6-trideoxy-D-mannopyranose; 5-N-Acetyl-7-N-(D-alanyl)-legionaminic acid; CMP-5-N-acetyl-7-N-(D-alanyl)-legionaminic acid; UDP-2,4-diacetamido-2,4,6-trideoxy-beta-L-idose; UDP-2,4-diacetamido-2,4,6-trideoxy-beta-L-gulose; 2,4-Diacetamido-2,4,6-trideoxy-beta-L-gulose; 5,7-Diacetamido-3,5,7,9-tetradeoxy-L-glycero-D-galacto-non-2-ulosonic acid; CMP-5,7-diacetamido-3,5,7,9-tetradeoxy-L-glycero-D-galacto-non-2-ulosonic acid; dTDP-3-acetamido-3,6-dideoxy-alpha-D-glucose; UDP-2-acetamido-2,6-dideoxy-beta-L-mannose; UDP-2-acetamido-2,6-dideoxy-beta-L-glucose; UDP-2-acetamido-2,6-dideoxy-alpha-D-galactose; UDP-2-acetamido-2,6-dideoxy-alpha-D-glucose; UDP-2,6-dideoxy-2-acetamidino-beta-L-galactose; UDP-4-amino-4,6-dideoxy-N-acetyl-beta-L-idosamine; GDP-N-formyl-alpha-D-perosamine; UDP-2-acetamido-4-amino-2,4,6-trideoxy-D-galactose; UDP-2-acetamido-2-deoxy-L-altruronic acid

Name of this pathway: O-Antigen nucleotide sugar biosynthesis - Streptomyces violaceusniger
KEGG pathway svl00541
Class: Metabolism > Glycan biosynthesis and metabolism

The O-antigen is a repetitive glycan polymer with a repeat unit of two to six sugar residues, and comprises the outermost and immunogenic domain of the lipopolysaccharide (map00540). Most of the sugar residues are derived from nucleotide sugars and the genes for their biosynthesis seem to be well conserved among Gram-negative bacterial species. They include UDP-sugars synthesized from Glc-1P via UDP-Glc or from GlcNAc-1P via UDP-GlcNAc, GDP-sugars synthesized from Fru-6P via GDP-Man, and dTDP-sugars and CDP-sugars synthesized from Glc-1P via dTDP-Glc and CDP-Glc, respectively. CMP-sugars are also synthesized from UDP-GlcNAc. The O-antigen nucleotide sugar biosynthesis genes often form gene clusters with glycosyltransferase genes and other processing genes such as for translocation and polymerization.

## Related pathways
Amino sugar and nucleotide sugar metabolism
